MapMan bin: Cell cycle organisation > mitosis and meiosis > meiotic recombination > meiotic crossover > RTR Holliday junction dissolution complex > topoisomerase component TOP3-alpha
Species: Calamus simplicifolius
Database: MapMan bin assignment (PLAZA 5.0)
Identifier: 13.3.5.5.3.2
Parent bin: Cell cycle organisation > mitosis and meiosis > meiotic recombination > meiotic crossover > RTR Holliday junction dissolution complex

Genes assigned to this bin (1):
- CALSI_Maker00030685
